Pyrimidine salvage in Staphylococcus epidermidis ATCC 12228

Genome GCF_000007645.1 (Bacilli); 9 of 11 orthologous groups present.

- Cdd, Cytidine deaminase (COG0295; EC 3.5.4.5): SE_RS05940 (WP_001830967.1, 134 aa)
- Upp, Uracil phosphoribosyltransferase (COG0035; EC 2.4.2.9): SE_RS08330 (WP_001829916.1, 209 aa)
- PyrR, Uracil phosphoribosyltransferase (COG2065; EC 2.4.2.9): SE_RS04120 (WP_001830167.1, 175 aa)
- Udk, Uridine kinase (COG0572; EC 2.7.1.48): SE_RS06135 (WP_001830824.1, 207 aa)
- DeoA, Thymidine phosphorylase (COG0213; EC 2.4.2.4): SE_RS08455 (WP_002485262.1, 433 aa)
- NrdB, Ribonucleotide reductase beta subunit (COG0208; EC 1.17.4.1): SE_RS02355 (WP_001829597.1, 322 aa)
- NrdA, Ribonucleotide reductase alpha subunit (COG0209; EC 1.17.4.1): SE_RS02350 (WP_001829582.1, 701 aa)
- Tdk, Thymidine kinase (COG1435; EC 2.7.1.21): SE_RS08365 (WP_001829979.1, 199 aa)
- URH1, Pyrimidine-specific ribonucleoside hydrolase (COG1957; EC 3.2.2.8): SE_RS03540 (WP_001831704.1, 302 aa), SE_RS09080 (WP_002485393.1, 313 aa)
Not found in this genome: SsnA (COG0402), Udp (COG2820)
